Pathway: Aminobenzoate degradation - Halopseudomonas maritima
KEGG pathway harr00627
Organism: Halopseudomonas maritima (Prokaryotes > Bacteria > other Gammaproteobacteria > Halopseudomonas)
Projected from a reference pathway through KEGG orthologs, so not all of it need apply to this organism.
Class: Metabolism > Xenobiotics biodegradation and metabolism

Reactions
* Benzoyl phosphate => Benzoate. Benzoyl phosphate + H2O <=> Benzoate + Orthophosphate (R01421, EC 3.6.1.7). Catalysed by acylphosphatase: HV822_03820.
* Phenol => 4-Hydroxybenzoate. 4-Hydroxybenzoate <=> Phenol + CO2 (R01238, EC 4.1.1.61). Catalysed by flavin prenyltransferase: HV822_14120.
* Crotonoyl-CoA => (S)-3-Hydroxybutanoyl-CoA. (S)-3-Hydroxybutanoyl-CoA <=> Crotonoyl-CoA + H2O (R03026, EC 4.2.1.17). Catalysed by enoyl-CoA hydratase: HV822_17915.
* Thiobenzamide => Thiobenzamide S-oxide. Thiobenzamide + Oxygen + NADPH + H+ <=> Thiobenzamide S-oxide + NADP+ + H2O (R07836, EC 1.14.13.-). Catalysed by monooxygenase: HV822_00360, HV822_17540.
* Thiobenzamide S-oxide => Thiobenzamide S,S-dioxide. Thiobenzamide S-oxide + NADPH + H+ + Oxygen <=> Thiobenzamide S,S-dioxide + NADP+ + H2O (R07837, EC 1.14.13.-). Catalysed by monooxygenase: HV822_00360, HV822_17540.
